Folate Metabolism in Mycobacterium chubuense NBB4
Subsystem of EMBL GEMs Mycobacterium chubuense NBB4, a genome-scale metabolic model of Mycobacterium chubuense NBB4. It holds 13 reactions and 14 genes.
The model file names no subsystems; reactions are grouped by the subsystem or pathway that their identifiers have in BiGG, VMH, KEGG or MetaCyc, so a group may be only a fragment of its pathway.

- NADPH + Folate -> 7,8-Dihydrofolate + NADP+ in the cytosol. Folate reductase (EC 1.5.1.3), encoded by WP_014815345.1.
- Glycolaldehyde + H2O + NAD+ -> Glycolate + 2 H+ + NADH in the cytosol. Glycolaldehyde dehydrogenase (EC 1.2.1.21), encoded by WP_014813531.1 or WP_014814672.1.
- ATP + 2 Amino 4 hydroxy 6 hydroxymethyl 7 8 dihydropteridine -> AMP + H+ + 2 Amino 4 hydroxy 6 hydroxymethyl 7 8 dihydropteridine diphosphate in the cytosol. 2-amino-4-hydroxy-6-hydroxymethyldihydropteridine diphosphokinase, encoded by WP_014817887.1.
- 4-Aminobenzoate + 2 Amino 4 hydroxy 6 hydroxymethyl 7 8 dihydropteridine diphosphate -> Dihydropteroate + Diphosphate in the cytosol. Dihydropteroate synthase (EC 2.5.1.15), encoded by WP_014817111.1 or WP_014817889.1.
- 5-Formyltetrahydrofolate + H+ -> H2O + 5,10-Methenyltetrahydrofolate in the cytosol. Aminomethyltransferase (EC 2.1.2.10), encoded by WP_014816439.1.
- H2O + 5,10-Methenyltetrahydrofolate <-> 10-Formyltetrahydrofolate + H+ in the cytosol. Methenyltetrahydrofolate cyclohydrolase (EC 3.5.4.9), encoded by WP_014814440.1.
- 10-Formyltetrahydrofolate + H2O -> Formate + H+ + 5,6,7,8-Tetrahydrofolate in the cytosol. Formyltetrahydrofolate deformylase (EC 3.5.1.10), encoded by WP_014814206.1.
- Glycine + NAD+ + 5,6,7,8-Tetrahydrofolate -> CO2 + 5,10-Methylenetetrahydrofolate + NADH + Ammonium in the cytosol. Glycine Cleavage System (EC 2.1.2.10), encoded by WP_014815990.1.
- 5,10-Methylenetetrahydrofolate + NADP+ <-> 5,10-Methenyltetrahydrofolate + NADPH in the cytosol. Methylenetetrahydrofolate dehydrogenase (NADP) (EC 1.5.1.5), encoded by WP_014814440.1.
- H2O + 5,10-Methenyltetrahydrofolate -> 5-Formyltetrahydrofolate + H+ in the cytosol. Tetrahydrofolate aminomethyltransferase (EC 2.1.2.10), encoded by WP_014817263.1.
- 5-Formyltetrahydrofolate + ATP -> ADP + 5,10-Methenyltetrahydrofolate + Phosphate in the cytosol. 5 formethyltetrahydrofolate cyclo ligase (EC 6.3.3.2), encoded by WP_014817413.1.
- 5,10-Methylenetetrahydrofolate + NAD+ -> 5,10-Methenyltetrahydrofolate + NADH in the cytosol. Methylenetetrahydrofolate dehydrogenase  NAD (EC 1.5.1.15), encoded by WP_014814440.1 or WP_014816797.1.
- 2 H+ + 5,10-Methylenetetrahydrofolate + NADPH -> 5-Methyltetrahydrofolate + NADP+ in the cytosol. 5 10 methylenetetrahydrofolatereductase  NADPH (EC 1.5.1.20), encoded by WP_051053549.1.